Organism: Litorivicinus lipolyticus IMCC 1097, genome GCF_009650135.1 (Gammaproteobacteria); 6 of 7 orthologous groups of one pathway present.

- SsuD, Pyrimidine monooxygenase RutA (COG2141; EC 1.14.99.46): GH975_RS01255 (WP_153712765.1, 385 aa), GH975_RS03275 (WP_211365835.1, 321 aa)
  (1) uracil + FMNH2 + NADH + O2 = (Z)-3-ureidoacrylate + FMN + NAD(+) + H2O + H(+). (2) thymine + FMNH2 + NADH + O2 = (Z)-2-methylureidoacrylate + FMN + NAD(+) + H2O + H(+)
- RidA, Enamine deaminase RidA (COG0251; EC 3.5.99.10): GH975_RS00950 (WP_153712706.1, 127 aa), GH975_RS05740 (WP_153713604.1, 114 aa)
  (1) 2-iminobutanoate + H2O = 2-oxobutanoate + NH4(+). (2) 2-iminopropanoate + H2O = pyruvate + NH4(+)
- NfnB, Malonic semialdehyde reductase (COG0778; EC 1.1.1.298): GH975_RS03050 (WP_246164755.1, 258 aa), GH975_RS06675 (WP_211365781.1, 219 aa), GH975_RS07915 (WP_153714005.1, 183 aa)
  3-hydroxypropanoate + NADP(+) = 3-oxopropanoate + NADPH + H(+)
- YdfG, 3-hydroxy acid dehydrogenase (COG4221; 1.1.1.298;EC 1.1.1.381): GH975_RS02645 (WP_153713027.1, 248 aa)
  3-hydroxypropanoate + NADP(+) = 3-oxopropanoate + NADPH + H(+); L-allo-threonine + NADP(+) = aminoacetone + CO2 + NADPH
- RutF, NADH-flavin reductase (COG1853; EC 1.5.1.42): GH975_RS01245 (WP_153712763.1, 156 aa), GH975_RS03040 (WP_153713101.1, 205 aa)
  FMNH2 + NAD(+) = FMN + NADH + 2 H(+)
- UraA, Xanthine/uracil permease (COG2233): GH975_RS02895 (WP_153713074.1, 439 aa)
Not found in this genome: PncA (COG1335)

Pathway or system: Pyrimidine degradation.
